7,8-dihydroneopterin triphosphate biosynthesis in Parasitella parasitica

Class: Cofactor biosynthesis. Proteins placed by automatic annotation (unreviewed entries).

Other members. Genes: PARPA_00544.1 scaffold 917 (A0A0B7MVW2)
